MapMan bin: Nutrient uptake > metal homeostasis > iron > chelation-based strategy uptake > iron-mobilizing coumarin biosynthesis
Species: Olea europaea
Database: MapMan bin assignment (PLAZA 5.0)
Identifier: 25.4.2.2.3
Parent bin: Nutrient uptake > metal homeostasis > iron > chelation-based strategy uptake
Child terms with annotated genes: Nutrient uptake > metal homeostasis > iron > chelation-based strategy uptake > iron-mobilizing coumarin biosynthesis > feruloyl-CoA 6-hydroxylase (3); Nutrient uptake > metal homeostasis > iron > chelation-based strategy uptake > iron-mobilizing coumarin biosynthesis > scopoletin 8-hydroxylase (1)

Nutrient uptake > metal homeostasis > iron > chelation-based strategy uptake > iron-mobilizing coumarin biosynthesis > feruloyl-CoA 6-hydroxylase (3):
- Oeu023932.1
- Oeu033921.1
- Oeu032060.1

Nutrient uptake > metal homeostasis > iron > chelation-based strategy uptake > iron-mobilizing coumarin biosynthesis > scopoletin 8-hydroxylase (1):
- Oeu035709.1
